A KEGG organism pathway
Organism: Desulfarculus baarsii (Prokaryotes > Bacteria > Thermodesulfobacteriota > Desulfarculus)
Projected from a reference pathway through KEGG orthologs, so not all of it need apply to this organism.

## Reaction sequence 1
Step 1: L-Aspartate => 4-Phospho-L-aspartate. ATP + L-Aspartate <=> ADP + 4-Phospho-L-aspartate (R00480, EC 2.7.2.4). Catalysed by aspartate kinase: Deba_0944.
Step 2: 4-Phospho-L-aspartate => L-Aspartate 4-semialdehyde. L-Aspartate 4-semialdehyde + Orthophosphate + NADP+ <=> 4-Phospho-L-aspartate + NADPH + H+ (R02291, EC 1.2.1.11). Catalysed by aspartate-semialdehyde dehydrogenase: Deba_0754.
Step 3: L-Aspartate 4-semialdehyde => (2S,4S)-4-Hydroxy-2,3,4,5-tetrahydrodipicolinate. L-Aspartate 4-semialdehyde + Pyruvate <=> (2S,4S)-4-Hydroxy-2,3,4,5-tetrahydrodipicolinate + H2O (R10147, EC 4.3.3.7). Catalysed by 4-hydroxy-tetrahydrodipicolinate synthase: Deba_1876.
Step 4: (2S,4S)-4-Hydroxy-2,3,4,5-tetrahydrodipicolinate => 2,3,4,5-Tetrahydrodipicolinate. 2,3,4,5-Tetrahydrodipicolinate + NAD+ + H2O <=> (2S,4S)-4-Hydroxy-2,3,4,5-tetrahydrodipicolinate + NADH + H+ (R04198, EC 1.17.1.8). Catalysed by 4-hydroxy-tetrahydrodipicolinate reductase: Deba_1875. Alternatively: 2,3,4,5-Tetrahydrodipicolinate + NADP+ + H2O <=> (2S,4S)-4-Hydroxy-2,3,4,5-tetrahydrodipicolinate + NADPH + H+ (R04199, EC 1.17.1.8). Catalysed by 4-hydroxy-tetrahydrodipicolinate reductase: Deba_1875.
Step 5: 2,3,4,5-Tetrahydrodipicolinate <=> LL-2,6-Diaminoheptanedioate. LL-2,6-Diaminoheptanedioate + 2-Oxoglutarate <=> 2,3,4,5-Tetrahydrodipicolinate + L-Glutamate + H2O (R07613, EC 2.6.1.83). Catalysed by LL-diaminopimelate aminotransferase: Deba_1873.
Step 6: LL-2,6-Diaminoheptanedioate <=> meso-2,6-Diaminoheptanedioate (R02735, EC 5.1.1.7). Catalysed by diaminopimelate epimerase: Deba_1877.
Step 7: meso-2,6-Diaminoheptanedioate => L-Lysine. meso-2,6-Diaminoheptanedioate <=> L-Lysine + CO2 (R00451, EC 4.1.1.20). Catalysed by diaminopimelate decarboxylase: Deba_1878.

## Reaction sequence 2 (genes listed for only part of it)
Step 1: L-Aspartate => 4-Phospho-L-aspartate. Reaction R00480 (Deba_0944), as in step 1 of reaction sequence 1.
Step 2: 4-Phospho-L-aspartate => L-Aspartate 4-semialdehyde. Reaction R02291 (Deba_0754), as in step 2 of reaction sequence 1.
Step 3: L-Aspartate 4-semialdehyde => (2S,4S)-4-Hydroxy-2,3,4,5-tetrahydrodipicolinate. Reaction R10147 (Deba_1876), as in step 3 of reaction sequence 1.
Step 4: (2S,4S)-4-Hydroxy-2,3,4,5-tetrahydrodipicolinate => 2,3,4,5-Tetrahydrodipicolinate. Reaction R04198 (Deba_1875), as in step 4 of reaction sequence 1. Alternatively: Reaction R04199 (Deba_1875), as in step 4 of reaction sequence 1.
Step 5: 2,3,4,5-Tetrahydrodipicolinate => N-Succinyl-2-L-amino-6-oxoheptanedioate. Reaction R04365. No gene is listed for this step.
Step 6: N-Succinyl-2-L-amino-6-oxoheptanedioate <=> N-Succinyl-LL-2,6-diaminoheptanedioate. N-Succinyl-LL-2,6-diaminoheptanedioate + 2-Oxoglutarate <=> N-Succinyl-2-L-amino-6-oxoheptanedioate + L-Glutamate (R04475, EC 2.6.1.17). Catalysed by acetylornithine/N-succinyldiaminopimelate aminotransferase: Deba_1883.
Step 7: N-Succinyl-LL-2,6-diaminoheptanedioate => LL-2,6-Diaminoheptanedioate. N-Succinyl-LL-2,6-diaminoheptanedioate + H2O <=> Succinate + LL-2,6-Diaminoheptanedioate (R02734, EC 3.5.1.18). Catalysed by succinyl-diaminopimelate desuccinylase: Deba_0572, Deba_1163.
Step 8: LL-2,6-Diaminoheptanedioate <=> meso-2,6-Diaminoheptanedioate. Reaction R02735 (Deba_1877), as in step 6 of reaction sequence 1.
Step 9: meso-2,6-Diaminoheptanedioate => L-Lysine. Reaction R00451 (Deba_1878), as in step 7 of reaction sequence 1.

## Further reactions
  meso-2,6-Diaminoheptanedioate => UDP-N-acetylmuramoyl-L-alanyl-gamma-D-glutamyl-meso-2,6-diaminopimelate. ATP + UDP-N-acetylmuramoyl-L-alanyl-D-glutamate + meso-2,6-Diaminoheptanedioate <=> ADP + Orthophosphate + UDP-N-acetylmuramoyl-L-alanyl-gamma-D-glutamyl-meso-2,6-diaminopimelate (R02788, EC 6.3.2.13). Catalysed by UDP-N-acetylmuramoyl-L-alanyl-D-glutamate--2,6-diaminopimelate ligase: Deba_2788.
  UDP-N-acetylmuramoyl-L-alanyl-gamma-D-glutamyl-meso-2,6-diaminopimelate => UDP-N-acetylmuramoyl-L-alanyl-D-glutamyl-6-carboxy-L-lysyl-D-alanyl-D-alanine. ATP + UDP-N-acetylmuramoyl-L-alanyl-gamma-D-glutamyl-meso-2,6-diaminopimelate + D-Alanyl-D-alanine <=> ADP + Orthophosphate + UDP-N-acetylmuramoyl-L-alanyl-D-glutamyl-6-carboxy-L-lysyl-D-alanyl-D-alanine (R04617, EC 6.3.2.10). Catalysed by UDP-N-acetylmuramoyl-tripeptide--D-alanyl-D-alanine ligase: Deba_2789.
  L-Homoserine <=> L-Aspartate 4-semialdehyde. L-Homoserine + NAD+ <=> L-Aspartate 4-semialdehyde + NADH + H+ (R01773, EC 1.1.1.3). Catalysed by homoserine dehydrogenase: Deba_1382.
  L-Homoserine <=> L-Aspartate 4-semialdehyde. L-Homoserine + NADP+ <=> L-Aspartate 4-semialdehyde + NADPH + H+ (R01775, EC 1.1.1.3). Catalysed by homoserine dehydrogenase: Deba_1382.

## Compounds on the reference map, across all species
Acetyl-CoA; 2-Oxoglutarate; L-Lysine; L-Aspartate; L-Homoserine; 2-Oxoadipate; L-Aspartate 4-semialdehyde; N6-(L-1,3-Dicarboxypropyl)-L-lysine; LL-2,6-Diaminoheptanedioate; meso-2,6-Diaminoheptanedioate; L-2-Aminoadipate; (R)-2-Hydroxybutane-1,2,4-tricarboxylate; 4-Phospho-L-aspartate; L-2-Amino-6-oxoheptanedioate; 2,3,4,5-Tetrahydrodipicolinate; (Z)-But-1-ene-1,2,4-tricarboxylate; L-2-Aminoadipate 6-semialdehyde; N6-Acetyl-LL-2,6-diaminoheptanedioate; N-Succinyl-LL-2,6-diaminoheptanedioate; N-Succinyl-2-L-amino-6-oxoheptanedioate; UDP-N-acetylmuramoyl-L-alanyl-gamma-D-glutamyl-meso-2,6-diaminopimelate; UDP-N-acetylmuramoyl-L-alanyl-D-glutamyl-6-carboxy-L-lysyl-D-alanyl-D-alanine; alpha-Aminoadipoyl-S-acyl enzyme; N-Acetyl-L-2-amino-6-oxopimelate; L-2-Aminoadipate adenylate; Homoisocitrate; L-Pyrrolysine; LysW-gamma-L-alpha-aminoadipate; LysW-gamma-L-alpha-aminoadipyl 6-phosphate; LysW-gamma-L-alpha-aminoadipate 6-semialdehyde; LysW-gamma-L-lysine; (2S,4S)-4-Hydroxy-2,3,4,5-tetrahydrodipicolinate; (2R,3R)-3-Methylornithine; (2R,3R)-3-Methylornithinyl-N6-lysine; (2R,3R)-3-Methylglutamyl-5-semialdehyde-N6-lysine

Name of this pathway: Lysine biosynthesis - Desulfarculus baarsii
KEGG pathway dbr00300
Class: Metabolism > Amino acid metabolism

## Modules complete in this genome
  Lysine biosynthesis, DAP aminotransferase pathway, aspartate => lysine (M00527)

## Related pathways
  Glycolysis / Gluconeogenesis; Citrate cycle (TCA cycle); Alanine, aspartate and glutamate metabolism; Glycine, serine and threonine metabolism; Lysine degradation; Peptidoglycan biosynthesis; Pyruvate metabolism
